Ribosome - Lacticaseibacillus styriensis
KEGG pathway lsb03010
Organism: Lacticaseibacillus styriensis (Prokaryotes > Bacteria > Bacilli > Lacticaseibacillus)
Derived from the reference map by orthology, which does not show that the pathway is active here.
Only part of this genome's gene assignments is listed here.
Class: Genetic Information Processing > Translation

## Genes
- rplA (LACSTY_002168): large subunit ribosomal protein L1 [K02863]
- rplJ (LACSTY_002161): large subunit ribosomal protein L10 [K02864]
- rplK (LACSTY_002169): large subunit ribosomal protein L11 [K02867]
- rplN (LACSTY_002413): large subunit ribosomal protein L14 [K02874]
- rplO (LACSTY_002404): large subunit ribosomal protein L15 [K02876]
- rplP (LACSTY_002416): large subunit ribosomal protein L16 [K02878]
- rplQ (LACSTY_002396): large subunit ribosomal protein L17 [K02879]
- rplR (LACSTY_002407): large subunit ribosomal protein L18 [K02881]
- rplT (LACSTY_001652): large subunit ribosomal protein L20 [K02887]
- rplU (LACSTY_001603): large subunit ribosomal protein L21 [K02888]
- rplV (LACSTY_002418): large subunit ribosomal protein L22 [K02890]
- rplW (LACSTY_002421): large subunit ribosomal protein L23 [K02892]
- rplX (LACSTY_002412): large subunit ribosomal protein L24 [K02895]
- rpmA (LACSTY_001601): large subunit ribosomal protein L27 [K02899]
- rpmB (LACSTY_001576): large subunit ribosomal protein L28 [K02902]
- rpmC (LACSTY_002415): large subunit ribosomal protein L29 [K02904]
- rplC (LACSTY_002423): large subunit ribosomal protein L3 [K02906]
- rpmD (LACSTY_002405): large subunit ribosomal protein L30 [K02907]
- rpmF (LACSTY_001340): large subunit ribosomal protein L32 [K02911]
- rpmG (LACSTY_001805): large subunit ribosomal protein L33 [K02913]
- rpmG (LACSTY_002180): large subunit ribosomal protein L33 [K02913]
- rpmH (LACSTY_002931): large subunit ribosomal protein L34 [K02914]
- rpmI (LACSTY_001653): large subunit ribosomal protein L35 [K02916]
- rpmJ (LACSTY_002400): large subunit ribosomal protein L36 [K02919]
- rplE (LACSTY_002411): large subunit ribosomal protein L5 [K02931]
- rplL (LACSTY_002160): large subunit ribosomal protein L7/L12 [K02935]
- rplI (LACSTY_000113): large subunit ribosomal protein L9 [K02939]
- rpsA (LACSTY_001361): small subunit ribosomal protein S1 [K02945]
- rpsK (LACSTY_002398): small subunit ribosomal protein S11 [K02948]
- rpsL (LACSTY_002434): small subunit ribosomal protein S12 [K02950]
- rpsM (LACSTY_002399): small subunit ribosomal protein S13 [K02952]
- rpsO (LACSTY_001313): small subunit ribosomal protein S15 [K02956]
- rpsP (LACSTY_001558): small subunit ribosomal protein S16 [K02959]
- rpsQ (LACSTY_002414): small subunit ribosomal protein S17 [K02961]
- rpsR (LACSTY_000010): small subunit ribosomal protein S18 [K02963]
- rpsS (LACSTY_002419): small subunit ribosomal protein S19 [K02965]
- rpsB (LACSTY_001543): small subunit ribosomal protein S2 [K02967]
- rpsT (LACSTY_001312): small subunit ribosomal protein S20 [K02968]
- rpsU (LACSTY_001487): small subunit ribosomal protein S21 [K02970]
- rpsC (LACSTY_002417): small subunit ribosomal protein S3 [K02982]
- rpsD (LACSTY_001231): small subunit ribosomal protein S4 [K02986]
- rpsE (LACSTY_002406): small subunit ribosomal protein S5 [K02988]
- rpsF (LACSTY_000008): small subunit ribosomal protein S6 [K02990]
- rpsG (LACSTY_002433): small subunit ribosomal protein S7 [K02992]
- rpsH (LACSTY_002409): small subunit ribosomal protein S8 [K02994]
- rpsI (LACSTY_002381): small subunit ribosomal protein S9 [K02996]
